3-deoxy-D-manno-octulosonate biosynthesis in Photorhabdus thracensis

Class: Carbohydrate biosynthesis. Proteins placed by automatic annotation (unreviewed entries).

Sub-pathway: 3-deoxy-D-manno-octulosonate from D-ribulose 5-phosphate
Step 2 of 3: 3-deoxy-8-phosphooctulonate synthase (EC 2.5.1.55). Genes: kdsA (VY86_20620, A0A0F7LU02)
  D-arabinose 5-phosphate + phosphoenolpyruvate + H2O = 3-deoxy-alpha-D-manno-2-octulosonate-8-phosphate + phosphate [RHEA:14053]
Step 3 of 3: 3-deoxy-manno-octulosonate-8-phosphatase (EC 3.1.3.45). Genes: VY86_13260 (A0A0F7LQ60)
  3-deoxy-alpha-D-manno-2-octulosonate-8-phosphate + H2O = 3-deoxy-alpha-D-manno-oct-2-ulosonate + phosphate [RHEA:11500]
